# Carbon fixation pathways in prokaryotes - Streptococcus ferus
KEGG pathway sfer00720
Organism: Streptococcus ferus (Prokaryotes > Bacteria > Bacilli > Streptococcus)
Genes are placed on KEGG's reference pathway by orthology. The organism may not use every step.
Class: Metabolism > Energy metabolism

Carbon fixation is an important pathway for autotrophs living in various environments. Plants and cyanobacteria fix CO2 as organic compounds using solar energy mainly by the reductive pentose phosphate cycle (also called Calvin cycle, Calvin-Benson cycle, or Calvin-Benson-Bassham cycle). There are, at least, five additional carbon fixation pathways known to exist in autotrophic bacteria and archaea, which differ in reducing compounds, energy source, and oxygen sensitivity of enzymes. (i) The reductive citric acid cycle (Arnon-Buchanan cycle) is found in microaerophiles and anaerobes, such as green sulfur bacteria. In one complete turn of this cycle, four molecules of CO2 are fixed by the enzymes that are sensitive to oxygen, resulting in the production of one molecule of oxaloacetate, which is itself an intermediate of the cycle. (ii) The reductive acetyl-CoA pathway (Wood-Ljungdahl pathway) is found in strictly anaerobic bacteria and archaea (Proteobacteria, Planctomycetes, Spirochaetes, and Euryarchaeota), some of which are methane-forming. A bifunctional enzyme, carbon monoxide dehydrogenase/acetyl-CoA synthase, catalyzes the reactions from CO2 to CO and from CO2 to a methyl group, and then to generate acetyl-CoA. (iii) The 3-hydroxypropionate bicycle is found in some green non-sulphur bacteria of the family Chloroflexaceae. In one complete turn of this bicycle, three molecules of bicarbonate are converted into one molecule of pyruvate. In addition, this bicycle provides the secondary benefit of useful intermediates for biosynthesis: acetyl-CoA, glyoxylate, and succinyl-CoA. (iv) The hydroxypropionate-hydroxybutyrate cycle is found in aerobic Crenarchaeota, Acidianus, Metallosphaera, and Sulfolobales. Some of the intermediates and the carboxylation reactions are the same as in the 3-hydroxypropionate bicycle. One complete turn of this cycle generates two molecules of acetyl-CoA, one of which is reutilized in the the cycle and the other is removed for cell material biosynthesis. (v) The dicarboxylate-hydroxybutyrate cycle was named after its intermediates: succinate (a kind of dicarboxylate) and hydroxybutyrate. This cycle has been found only in Ignicoccus hospitals, a strictly anaerobic hyperthermophilic archaea. Recent genome study suggests that this cycle may exist in Desulfurococcales (to which Ignicoccus belongs) and Thermoproteales (a taxon close to the origin of archaea). The first half of the cycle, from acetyl-CoA to succinate-CoA, corresponds to the reductive citric acid cycle and the latter half of the cycle, from succinate-CoA to two molecules of acetyl-CoA, corresponds to the hydroxypropionate-hydroxybutyrate cycle.

Phosphate acetyltransferase-acetate kinase pathway, acetyl-CoA => acetate (module M00579, complete in this genome):
1. Acetyl-CoA <=> Acetyl phosphate. Acetyl-CoA + Orthophosphate <=> CoA + Acetyl phosphate (R00230, EC 2.3.1.8). Catalysed by phosphate acetyltransferase: eutD (NCTC12278_00975).
2. Acetyl phosphate <=> Acetate. ATP + Acetate <=> ADP + Acetyl phosphate (R00315, EC 2.7.2.1). Catalysed by acetate kinase: ackA (NCTC12278_00312).

Further reactions:
- Acetyl-CoA => Malonyl-CoA. ATP + Acetyl-CoA + HCO3- <=> ADP + Orthophosphate + Malonyl-CoA (R00742, EC 6.4.1.2). Catalysed by acetyl-CoA carboxylase, biotin carboxylase subunit: accC (NCTC12278_01538); acetyl-CoA carboxylase carboxyl transferase subunit alpha: accA (NCTC12278_01536); acetyl-CoA carboxylase carboxyl transferase subunit beta: accD (NCTC12278_01537); acetyl-CoA carboxylase biotin carboxyl carrier protein: accB (NCTC12278_01540).
- Phosphoenolpyruvate => Oxaloacetate. Orthophosphate + Oxaloacetate <=> H2O + Phosphoenolpyruvate + CO2 (R00345, EC 4.1.1.31). Catalysed by phosphoenolpyruvate carboxylase: ppc (NCTC12278_01332).
- 2-Oxoglutarate => Isocitrate. Isocitrate + NADP+ <=> 2-Oxoglutarate + CO2 + NADPH + H+ (R00267, EC 1.1.1.42). Catalysed by isocitrate dehydrogenase: icd (NCTC12278_00593).
- Isocitrate => cis-Aconitate. Isocitrate <=> cis-Aconitate + H2O (R01900, EC 4.2.1.3). Catalysed by aconitate hydratase: acnA (NCTC12278_00591).
- cis-Aconitate => Citrate. Citrate <=> cis-Aconitate + H2O (R01325, EC 4.2.1.3). Catalysed by aconitate hydratase: acnA.
- Formate + Tetrahydrofolate => 10-Formyltetrahydrofolate. Tetrahydrofolate + Formate + ATP <=> ADP + Orthophosphate + 10-Formyltetrahydrofolate (R00943, EC 6.3.4.3). Catalysed by formate--tetrahydrofolate ligase: fhs (NCTC12278_00949).
- 10-Formyltetrahydrofolate => 5,10-Methenyltetrahydrofolate. 5,10-Methenyltetrahydrofolate + H2O <=> 10-Formyltetrahydrofolate + H+ (R01655, EC 3.5.4.9). Catalysed by methylenetetrahydrofolate dehydrogenase (NADP+) / methenyltetrahydrofolate cyclohydrolase: folD (NCTC12278_00527).
- 5,10-Methenyltetrahydrofolate => 5,10-Methylenetetrahydrofolate. 5,10-Methylenetetrahydrofolate + NADP+ <=> 5,10-Methenyltetrahydrofolate + NADPH (R01220, EC 1.5.1.5). Catalysed by methylenetetrahydrofolate dehydrogenase (NADP+) / methenyltetrahydrofolate cyclohydrolase: folD.

Modules complete in this genome:
- Phosphate acetyltransferase-acetate kinase pathway, acetyl-CoA => acetate (M00579)
